Organism: Thomasclavelia spiroformis DSM 1552. Proteins placed by automatic annotation (unreviewed entries).

Member: phosphatidylglycerol--prolipoprotein diacylglyceryl transferase (EC 2.5.1.145). Genes: lgt (CLOSPI_02294, B1C5C5)
  L-cysteinyl-[prolipoprotein] + a 1,2-diacyl-sn-glycero-3-phospho-(1'-sn-glycerol) = an S-1,2-diacyl-sn-glyceryl-L-cysteinyl-[prolipoprotein] + sn-glycerol 1-phosphate + H(+) [RHEA:56712]

Pathway: lipoprotein biosynthesis (diacylglyceryl transfer) (protein modification) in Thomasclavelia spiroformis DSM 1552.
